Disease: autosomal recessive congenital ichthyosis 8
Species: Mus musculus
Database: Rat Genome Database disease ontology annotations
Description: An autosomal recessive congenital ichthyosis characterized by diffuse lamellar ichthyosis, slight facial erythema, hyperkeratosis, orthokeratosis, hypergranulosis, and acanthosis that has material basis in homozygous mutation in the LIPN gene on chromosome 10q23.
Identifier: DOID:0060717
Synonyms: ARCI8; lamellar ichthyosis 4; late-onset lamellar ichthyosis; LI4; LIPN-RELATED CONDITION
Parent terms: is a autosomal recessive congenital ichthyosis
Evidence codes: ISO sequence orthology

Genes annotated directly (1):
- Lipn (lipase family member N): ISO from OMIM; ISO from ClinVar PMID:25741868
